A KEGG organism pathway
Organism: Crossiella sp. CA-258035 (Prokaryotes > Bacteria > Actinomycetota > Crossiella)
Projected from a reference pathway through KEGG orthologs, so not all of it need apply to this organism.

Reactions
* 2-Chloromaleylacetate => 2-Maleylacetate. 2-Chloromaleylacetate + NADH <=> 2-Maleylacetate + NAD+ + Cl- (R05355, EC 1.3.1.32). Catalysed by maleylacetate reductase: N8J89_15195.
* 2,5-Dichloro-4-oxohex-2-enedioate => 2-Chloro-3-oxoadipate. 2,5-Dichloro-4-oxohex-2-enedioate + 2 NADH + 2 H+ <=> 2-Chloro-3-oxoadipate + Hydrochloric acid + 2 NAD+ (R06848, EC 1.3.1.32). Catalysed by maleylacetate reductase: N8J89_15195.
* Chloroacetic acid => Glycolate. Chloroacetic acid + H2O <=> Glycolate + Hydrochloric acid (R05287, EC 3.8.1.3). Catalysed by haloacetate dehalogenase: N8J89_10670, N8J89_18970, N8J89_27785.
* 2,3,5-Trichloromaleylacetate => 2,4-Dichloro-3-oxoadipate. 2,3,5-Trichloromaleylacetate + 2 NADH + 2 H+ <=> 2,4-Dichloro-3-oxoadipate + 2 NAD+ + Hydrochloric acid (R09137, EC 1.3.1.32). Catalysed by maleylacetate reductase: N8J89_15195.
* 2,3,5-Trichloromaleylacetate => 2,4-Dichloro-3-oxoadipate. 2,3,5-Trichloromaleylacetate + 2 NADPH + 2 H+ <=> 2,4-Dichloro-3-oxoadipate + 2 NADP+ + Hydrochloric acid (R09138, EC 1.3.1.32). Catalysed by maleylacetate reductase: N8J89_15195.

This pathway is Chlorocyclohexane and chlorobenzene degradation - Crossiella sp. CA-258035.
KEGG pathway cros00361
Class: Metabolism > Xenobiotics biodegradation and metabolism
